IMP biosynthesis via de novo pathway in Leptotrichia hofstadii

Class: Purine metabolism. Proteins placed by automatic annotation (unreviewed entries).

Sub-pathway: IMP from 5-formamido-1-(5-phospho-D-ribosyl)imidazole-4-carboxamide
Step 1 of 1: IMP cyclohydrolase (EC 3.5.4.10); phosphoribosylaminoimidazolecarboxamide formyltransferase (EC 2.1.2.3). Genes: purH (JCM16775_1635, A0A510JI12)
  IMP + H2O = 5-formamido-1-(5-phospho-D-ribosyl)imidazole-4-carboxamide [RHEA:18445]
  (6R)-10-formyltetrahydrofolate + 5-amino-1-(5-phospho-beta-D-ribosyl)imidazole-4-carboxamide = 5-formamido-1-(5-phospho-D-ribosyl)imidazole-4-carboxamide + (6S)-5,6,7,8-tetrahydrofolate [RHEA:22192]

Sub-pathway: N(1)-(5-phospho-D-ribosyl)glycinamide from 5-phospho-alpha-D-ribose 1-diphosphate
Step 1 of 2: amidophosphoribosyltransferase (EC 2.4.2.14). Genes: purF (JCM16775_1667, A0A510JIE4)
  5-phospho-beta-D-ribosylamine + L-glutamate + diphosphate = 5-phospho-alpha-D-ribose 1-diphosphate + L-glutamine + H2O [RHEA:14905]
Step 2 of 2: phosphoribosylamine--glycine ligase (EC 6.3.4.13). Genes: purD (JCM16775_1623, A0A510JMA9)
  5-phospho-beta-D-ribosylamine + glycine + ATP = N(1)-(5-phospho-beta-D-ribosyl)glycinamide + ADP + phosphate + H(+) [RHEA:17453]

Sub-pathway: N(2)-formyl-N(1)-(5-phospho-D-ribosyl)glycinamide from N(1)-(5-phospho-D-ribosyl)glycinamide (10-formyl THF route)
Step 1 of 1: phosphoribosylglycinamide formyltransferase 1 (EC 2.1.2.2). Genes: purN (JCM16775_1664, A0A510JME8)
  N(1)-(5-phospho-beta-D-ribosyl)glycinamide + (6R)-10-formyltetrahydrofolate = N(2)-formyl-N(1)-(5-phospho-beta-D-ribosyl)glycinamide + (6S)-5,6,7,8-tetrahydrofolate + H(+) [RHEA:15053]

Sub-pathway: 5-amino-1-(5-phospho-D-ribosyl)imidazole from N(2)-formyl-N(1)-(5-phospho-D-ribosyl)glycinamide
Step 2 of 2: phosphoribosylformylglycinamidine cyclo-ligase (EC 6.3.3.1). Genes: purM (JCM16775_1665, A0A510JI43)
  2-formamido-N(1)-(5-O-phospho-beta-D-ribosyl)acetamidine + ATP = 5-amino-1-(5-phospho-beta-D-ribosyl)imidazole + ADP + phosphate + H(+) [RHEA:23032]

Sub-pathway: 5-amino-1-(5-phospho-D-ribosyl)imidazole-4-carboxylate from 5-amino-1-(5-phospho-D-ribosyl)imidazole (N5-CAIR route)
Step 2 of 2: 5-(carboxyamino)imidazole ribonucleotide mutase (EC 5.4.99.18). Genes: purE (JCM16775_1670, A0A510JI19)
  5-carboxyamino-1-(5-phospho-D-ribosyl)imidazole + H(+) = 5-amino-1-(5-phospho-D-ribosyl)imidazole-4-carboxylate [RHEA:13193]

Sub-pathway: 5-amino-1-(5-phospho-D-ribosyl)imidazole-4-carboxamide from 5-amino-1-(5-phospho-D-ribosyl)imidazole-4-carboxylate
Step 1 of 2: phosphoribosylaminoimidazolesuccinocarboxamide synthase (EC 6.3.2.6). Genes: purC (JCM16775_1668, A0A510JI62)
  5-amino-1-(5-phospho-D-ribosyl)imidazole-4-carboxylate + L-aspartate + ATP = (2S)-2-[5-amino-1-(5-phospho-beta-D-ribosyl)imidazole-4-carboxamido]succinate + ADP + phosphate + 2 H(+) [RHEA:22628]
Step 2 of 2: adenylosuccinate lyase (EC 4.3.2.2). Genes: JCM16775_0885 (A0A510JG06)
  N(6)-(1,2-dicarboxyethyl)-AMP = fumarate + AMP [RHEA:16853]
  (2S)-2-[5-amino-1-(5-phospho-beta-D-ribosyl)imidazole-4-carboxamido]succinate = 5-amino-1-(5-phospho-beta-D-ribosyl)imidazole-4-carboxamide + fumarate [RHEA:23920]
